EMBL GEMs Porphyrobacter neustonensis DSM 9434: Cell Envelope Biosynthesis
Organism: Porphyrobacter neustonensis DSM 9434
117 reactions and 41 genes.
The model file names no subsystems; reactions are grouped by the subsystem or pathway that their identifiers have in BiGG, VMH, KEGG or MetaCyc, so a group may be only a fragment of its pathway.

1. 3-oxoacyl-[acyl-carrier-protein] reductase (n-C4:0) (3OAR40), EC 1.1.1.100
   Acetoacetyl-ACP + H+ + NADPH ⇌ (3R)-3-Hydroxyacyl-[acyl-carrier protein] + NADP+  (cytosol)
   Genes: WP_068349843.1 or WP_068350327.1 or WP_068351048.1 or WP_068351166.1 or WP_068354530.1

2. 3-hydroxyacyl-[acyl-carrier-protein] dehydratase (n-C4:0) (3HAD40), EC 4.2.1.58
   (3R)-3-Hydroxyacyl-[acyl-carrier protein] → But-2-enoyl-[acyl-carrier protein] + H2O  (cytosol)
   Genes: WP_068351647.1

3. Enoyl-[acyl-carrier-protein] reductase (NADH) (n-C4:0) (EAR40x), EC 2.3.1.-
   But-2-enoyl-[acyl-carrier protein] + H+ + NADH → Butyryl-ACP (n-C4:0ACP) + NAD+  (cytosol)
   Genes: WP_068350100.1 or WP_068350436.1

4. 3-oxoacyl-[acyl-carrier-protein] synthase (n-C6:0) (3OAS60), EC 2.3.1.86
   Butyryl-ACP (n-C4:0ACP) + H+ + Malonyl-[acyl-carrier protein] → 3-Oxohexanoyl-[acyl-carrier protein] + Acyl carrier protein + CO2  (cytosol)
   Genes: WP_068348534.1 or WP_068351715.1 or WP_082925523.1

5. 3-oxoacyl-[acyl-carrier-protein] reductase (n-C6:0) (3OAR60), EC 2.3.1.86
   3-Oxohexanoyl-[acyl-carrier protein] + H+ + NADPH ⇌ (R)-3-Hydroxyhexanoyl-[acyl-carrier protein] + NADP+  (cytosol)
   Genes: WP_068349843.1 or WP_068350327.1 or WP_068351048.1 or WP_068351166.1 or WP_068354530.1

6. 3-hydroxyacyl-[acyl-carrier-protein] dehydratase (n-C6:0) (3HAD60), EC 4.2.1.59
   (R)-3-Hydroxyhexanoyl-[acyl-carrier protein] → H2O + Trans-Hex-2-enoyl-[acyl-carrier protein]  (cytosol)
   Genes: WP_068351647.1

7. Enoyl-[acyl-carrier-protein] reductase (NADH) (n-C6:0) (EAR60x), EC 2.3.1.-
   H+ + NADH + Trans-Hex-2-enoyl-[acyl-carrier protein] → Hexanoyl-ACP (n-C6:0ACP) + NAD+  (cytosol)
   Genes: WP_068350100.1 or WP_068350436.1

8. 3-oxoacyl-[acyl-carrier-protein] synthase (n-C8:0) (3OAS80), EC 2.3.1.86
   H+ + Hexanoyl-ACP (n-C6:0ACP) + Malonyl-[acyl-carrier protein] → 3-Oxooctanoyl-[acyl-carrier protein] + Acyl carrier protein + CO2  (cytosol)
   Genes: WP_068348534.1 or WP_068351715.1 or WP_082925523.1

9. 3-oxoacyl-[acyl-carrier-protein] reductase (n-C8:0) (3OAR80), EC 2.3.1.86
   3-Oxooctanoyl-[acyl-carrier protein] + H+ + NADPH ⇌ (R)-3-Hydroxyoctanoyl-[acyl-carrier protein] + NADP+  (cytosol)
   Genes: WP_068349843.1 or WP_068350327.1 or WP_068351048.1 or WP_068351166.1 or WP_068354530.1

10. 3-hydroxyacyl-[acyl-carrier-protein] dehydratase (n-C8:0) (3HAD80), EC 4.2.1.59
   (R)-3-Hydroxyoctanoyl-[acyl-carrier protein] → H2O + Trans-Oct-2-enoyl-[acyl-carrier protein]  (cytosol)
   Genes: WP_068351647.1

11. Enoyl-[acyl-carrier-protein] reductase (NADH) (n-C8:0) (EAR80x), EC 2.3.1.-
   H+ + NADH + Trans-Oct-2-enoyl-[acyl-carrier protein] → NAD+ + Octanoyl-ACP (n-C8:0ACP)  (cytosol)
   Genes: WP_068350100.1 or WP_068350436.1

12. 3-oxoacyl-[acyl-carrier-protein] synthase (n-C10:0) (3OAS100), EC 2.3.1.86
   H+ + Malonyl-[acyl-carrier protein] + Octanoyl-ACP (n-C8:0ACP) → 3-Oxodecanoyl-[acyl-carrier protein] + Acyl carrier protein + CO2  (cytosol)
   Genes: WP_068348534.1 or WP_068351715.1 or WP_082925523.1

13. 3-oxoacyl-[acyl-carrier-protein] reductase (n-C10:0) (3OAR100), EC 2.3.1.86
   3-Oxodecanoyl-[acyl-carrier protein] + H+ + NADPH ⇌ (R)-3-Hydroxydecanoyl-[acyl-carrier protein] + NADP+  (cytosol)
   Genes: WP_068349843.1 or WP_068350327.1 or WP_068351048.1 or WP_068351166.1 or WP_068354530.1

14. 3-hydroxyacyl-[acyl-carrier-protein] dehydratase (n-C10:0) (3HAD100), EC 4.2.1.59
   (R)-3-Hydroxydecanoyl-[acyl-carrier protein] → H2O + Trans-Dec-2-enoyl-[acyl-carrier protein]  (cytosol)
   Genes: WP_068351647.1

15. Enoyl-[acyl-carrier-protein] reductase (NADH) (n-C10:0) (EAR100x), EC 2.3.1.-
   H+ + NADH + Trans-Dec-2-enoyl-[acyl-carrier protein] → Decanoyl-ACP (n-C10:0ACP) + NAD+  (cytosol)
   Genes: WP_068350100.1 or WP_068350436.1

16. 3-oxoacyl-[acyl-carrier-protein] synthase (n-C12:0) (3OAS120), EC 2.3.1.86
   Decanoyl-ACP (n-C10:0ACP) + H+ + Malonyl-[acyl-carrier protein] → 3-Oxododecanoyl-[acyl-carrier protein] + Acyl carrier protein + CO2  (cytosol)
   Genes: WP_068348534.1 or WP_068351715.1 or WP_082925523.1

17. 3-oxoacyl-[acyl-carrier-protein] reductase (n-C12:0) (3OAR120), EC 2.3.1.86
   3-Oxododecanoyl-[acyl-carrier protein] + H+ + NADPH ⇌ (R)-3-Hydroxydodecanoyl-[acyl-carrier protein] + NADP+  (cytosol)
   Genes: WP_068349843.1 or WP_068350327.1 or WP_068351048.1 or WP_068351166.1 or WP_068354530.1

18. 3-hydroxyacyl-[acyl-carrier-protein] dehydratase (n-C12:0) (3HAD120), EC 4.2.1.59
   (R)-3-Hydroxydodecanoyl-[acyl-carrier protein] → H2O + Trans-Dodec-2-enoyl-[acyl-carrier protein]  (cytosol)
   Genes: WP_068351647.1

19. Enoyl-[acyl-carrier-protein] reductase (NADH) (n-C12:0) (EAR120x), EC 2.3.1.-
   H+ + NADH + Trans-Dodec-2-enoyl-[acyl-carrier protein] → Dodecanoyl-ACP (n-C12:0ACP) + NAD+  (cytosol)
   Genes: WP_068350100.1 or WP_068350436.1

20. 3-oxoacyl-[acyl-carrier-protein] synthase (n-C14:0) (3OAS140), EC 2.3.1.86
   Dodecanoyl-ACP (n-C12:0ACP) + H+ + Malonyl-[acyl-carrier protein] → 3-Oxotetradecanoyl-[acyl-carrier protein] + Acyl carrier protein + CO2  (cytosol)
   Genes: WP_068348534.1 or WP_068351715.1 or WP_082925523.1

21. 3-oxoacyl-[acyl-carrier-protein] reductase (n-C14:0) (3OAR140), EC 2.3.1.86
   3-Oxotetradecanoyl-[acyl-carrier protein] + H+ + NADPH ⇌ (R)-3-Hydroxytetradecanoyl-[acyl-carrier protein] + NADP+  (cytosol)
   Genes: WP_068349843.1 or WP_068350327.1 or WP_068351048.1 or WP_068351166.1 or WP_068354530.1

22. 3-hydroxyacyl-[acyl-carrier-protein] dehydratase (n-C14:0) (3HAD140), EC 4.2.1.59
   (R)-3-Hydroxytetradecanoyl-[acyl-carrier protein] → H2O + Trans-Tetradec-2-enoyl-[acyl-carrier protein]  (cytosol)
   Genes: WP_068351647.1

23. Enoyl-[acyl-carrier-protein] reductase (NADH) (n-C14:0) (EAR140x), EC 2.3.1.-
   H+ + NADH + Trans-Tetradec-2-enoyl-[acyl-carrier protein] → Myristoyl-ACP (n-C14:0ACP) + NAD+  (cytosol)
   Genes: WP_068350100.1 or WP_068350436.1

24. 3-oxoacyl-[acyl-carrier-protein] synthase (n-C16:0) (3OAS160), EC 2.3.1.86
   H+ + Malonyl-[acyl-carrier protein] + Myristoyl-ACP (n-C14:0ACP) → 3-Oxohexadecanoyl-[acyl-carrier protein] + Acyl carrier protein + CO2  (cytosol)
   Genes: WP_068348534.1 or WP_068351715.1 or WP_082925523.1

25. 3-oxoacyl-[acyl-carrier-protein] reductase (n-C16:0) (3OAR160), EC 2.3.1.86
   3-Oxohexadecanoyl-[acyl-carrier protein] + H+ + NADPH ⇌ R-3-hydroxypalmitoyl-[acyl-carrier protein] + NADP+  (cytosol)
   Genes: WP_068349843.1 or WP_068350327.1 or WP_068351048.1 or WP_068351166.1 or WP_068354530.1

26. 3-hydroxyacyl-[acyl-carrier-protein] dehydratase (n-C16:0) (3HAD160), EC 4.2.1.59
   R-3-hydroxypalmitoyl-[acyl-carrier protein] → H2O + Trans-Hexadec-2-enoyl-[acyl-carrier protein]  (cytosol)
   Genes: WP_068351647.1

27. Enoyl-[acyl-carrier-protein] reductase (NADH) (n-C16:0) (EAR160x), EC 1.3.1.9
   H+ + NADH + Trans-Hexadec-2-enoyl-[acyl-carrier protein] → NAD+ + Palmitoyl-ACP (n-C16:0ACP)  (cytosol)
   Genes: WP_068350100.1 or WP_068350436.1

28. 3-oxoacyl-[acyl-carrier-protein] synthase (n-C18:0) (3OAS180), EC 2.3.1.41
   H+ + Malonyl-[acyl-carrier protein] + Palmitoyl-ACP (n-C16:0ACP) → 3-Oxooctadecanoyl-[acyl-carrier protein] + Acyl carrier protein + CO2  (cytosol)
   Genes: WP_068348534.1 or WP_068351715.1 or WP_082925523.1

29. 3-oxoacyl-[acyl-carrier-protein] reductase (n-C18:0) (3OAR180), EC 1.1.1.100
   3-Oxooctadecanoyl-[acyl-carrier protein] + H+ + NADPH ⇌ (R)-3-Hydroxyoctadecanoyl-[acyl-carrier protein] + NADP+  (cytosol)
   Genes: WP_068349843.1 or WP_068350327.1 or WP_068351048.1 or WP_068351166.1 or WP_068354530.1

30. 3-hydroxyacyl-[acyl-carrier-protein] dehydratase (n-C18:0) (3HAD180), EC 4.2.1.61
   (R)-3-Hydroxyoctadecanoyl-[acyl-carrier protein] → H2O + Trans-octadec-2-enoyl-[acyl-carrier protein]  (cytosol)
   Genes: WP_068351647.1

31. Enoyl-[acyl-carrier-protein] reductase (NADH) (n-C18:0) (EAR180x), EC 1.3.1.9
   H+ + NADH + Trans-octadec-2-enoyl-[acyl-carrier protein] → NAD+ + Octadecanoyl-ACP (n-C18:0ACP)  (cytosol)
   Genes: WP_068350100.1 or WP_068350436.1

32. Enoyl-[acyl-carrier-protein] reductase (NADPH) (n-C18:0) (EAR180y), EC 1.3.1.10
   H+ + NADPH + Trans-octadec-2-enoyl-[acyl-carrier protein] → NADP+ + Octadecanoyl-ACP (n-C18:0ACP)  (cytosol)
   Genes: WP_068350100.1

33. Acyl-[acyl-carrier-protein] synthetase (n-C14:0) (AACPS1), EC 6.2.1.20
   Acyl carrier protein + ATP + Tetradecanoate (n-C14:0) → AMP + Myristoyl-ACP (n-C14:0ACP) + Diphosphate  (cytosol)
   Genes: WP_068351695.1

34. Acyl-[acyl-carrier-protein] synthetase  (n-C14:1) (AACPS2), EC 6.2.1.20
   Acyl carrier protein + ATP + Tetradecenoate (n-C14:1) → AMP + Diphosphate + Cis-tetradec-7-enoyl-[acyl-carrier protein] (n-C14:1)  (cytosol)
   Genes: WP_068351695.1

35. 3-oxoacyl-[acyl-carrier-protein] synthase (n-C16:1) (3OAS161), EC 2.3.1.41
   H+ + Malonyl-[acyl-carrier protein] + Cis-tetradec-7-enoyl-[acyl-carrier protein] (n-C14:1) → 3-oxo-cis-palm-9-eoyl-[acyl-carrier protein] + Acyl carrier protein + CO2  (cytosol)
   Genes: WP_068348534.1 or WP_068351715.1 or WP_082925523.1

36. 3-oxoacyl-[acyl-carrier-protein] reductase (n-C16:1) (3OAR161), EC 1.1.1.100
   3-oxo-cis-palm-9-eoyl-[acyl-carrier protein] + H+ + NADPH → (R)-3-hydroxy-cis-palm-9-eoyl-[acyl-carrier protein] + NADP+  (cytosol)
   Genes: WP_068349843.1 or WP_068350327.1 or WP_068351048.1 or WP_068351166.1 or WP_068354530.1

37. 3-hydroxyacyl-[acyl-carrier-protein] dehydratase (n-C16:1) (3HAD161), EC 4.2.1.61
   (R)-3-hydroxy-cis-palm-9-eoyl-[acyl-carrier protein] → H2O + Trans-3-cis-9-palmitoleoyl-[acyl-carrier protein]  (cytosol)
   Genes: WP_068351647.1

38. Enoyl-[acyl-carrier-protein] reductase (NADH) (n-C16:1) (EAR161x), EC 1.3.1.9
   H+ + NADH + Trans-3-cis-9-palmitoleoyl-[acyl-carrier protein] → Cis-hexadec-9-enoyl-[acyl-carrier protein] (n-C16:1) + NAD+  (cytosol)
   Genes: WP_068350100.1 or WP_068350436.1

39. 3-oxoacyl-[acyl-carrier-protein] synthase (n-C18:1) (3OAS181), EC 2.3.1.179
   H+ + Cis-hexadec-9-enoyl-[acyl-carrier protein] (n-C16:1) + Malonyl-[acyl-carrier protein] → 3-oxo-cis-vacc-11-enoyl-[acyl-carrier protein] + Acyl carrier protein + CO2  (cytosol)
   Genes: WP_068348534.1 or WP_068351715.1 or WP_082925523.1

40. 3-oxoacyl-[acyl-carrier-protein] reductase (n-C18:1) (3OAR181), EC 1.1.1.100
   3-oxo-cis-vacc-11-enoyl-[acyl-carrier protein] + H+ + NADPH → (R)-3-hydroxy-cis-vacc-11-enoyl-[acyl-carrier protein] + NADP+  (cytosol)
   Genes: WP_068349843.1 or WP_068350327.1 or WP_068351048.1 or WP_068351166.1 or WP_068354530.1

41. 3-hydroxyacyl-[acyl-carrier-protein] dehydratase (n-C18:1) (3HAD181), EC 4.2.1.61
   (R)-3-hydroxy-cis-vacc-11-enoyl-[acyl-carrier protein] → H2O + Trans-3-cis-11-vacceoyl-[acyl-carrier protein]  (cytosol)
   Genes: WP_068351647.1

42. Enoyl-[acyl-carrier-protein] reductase (NADH) (n-C18:1) (EAR181x), EC 1.3.1.9
   H+ + NADH + Trans-3-cis-11-vacceoyl-[acyl-carrier protein] → NAD+ + Cis-octadec-11-enoyl-[acyl-carrier protein] (n-C18:1)  (cytosol)
   Genes: WP_068350100.1 or WP_068350436.1

43. Enoyl-[acyl-carrier-protein] reductase (NADPH) (n-C18:1) (EAR181y), EC 1.3.1.10
   H+ + NADPH + Trans-3-cis-11-vacceoyl-[acyl-carrier protein] → NADP+ + Cis-octadec-11-enoyl-[acyl-carrier protein] (n-C18:1)  (cytosol)
   Genes: WP_068350100.1

44. Acyl-[acyl-carrier-protein] synthetase  (n-C16:0) (AACPS3), EC 6.2.1.20
   Acyl carrier protein + ATP + Hexadecanoate (n-C16:0) → AMP + Palmitoyl-ACP (n-C16:0ACP) + Diphosphate  (cytosol)
   Genes: WP_068351695.1

45. Acyl-[acyl-carrier-protein] synthetase  (n-C16:1) (AACPS4)
   Acyl carrier protein + ATP + Hexadecenoate (n-C16:1) → AMP + Cis-hexadec-9-enoyl-[acyl-carrier protein] (n-C16:1) + Diphosphate  (cytosol)
   Genes: WP_068351695.1

46. Acyl-[acyl-carrier-protein] synthetase  (n-C18:1) (AACPS5)
   Acyl carrier protein + ATP + Octadecenoate (n-C18:1) → AMP + Cis-octadec-11-enoyl-[acyl-carrier protein] (n-C18:1) + Diphosphate  (cytosol)
   Genes: WP_068351695.1

47. Acyl-[acyl-carrier-protein] synthetase  (n-C18:0) (AACPS6), EC 6.2.1.20
   Acyl carrier protein + ATP + Octadecanoate (n-C18:0) → AMP + Octadecanoyl-ACP (n-C18:0ACP) + Diphosphate  (cytosol)
   Genes: WP_068351695.1

48. Acyl-[acyl-carrier-protein] synthetase  (n-C12:0) (AACPS7), EC 6.2.1.
   Acyl carrier protein + ATP + Dodecanoate (n-C12:0) → AMP + Dodecanoyl-ACP (n-C12:0ACP) + Diphosphate  (cytosol)
   Genes: WP_068351695.1

49. Acyl-[acyl-carrier-protein] synthetase  (n-C10:0) (AACPS8), EC 6.2.1.20
   Acyl carrier protein + ATP + Decanoate (n-C10:0) → AMP + Decanoyl-ACP (n-C10:0ACP) + Diphosphate  (cytosol)
   Genes: WP_068351695.1

50. Acyl-[acyl-carrier-protein] synthetase  (n-C8:0) (AACPS9), EC 6.2.1.
   Acyl carrier protein + ATP + Octanoate (n-C8:0) → AMP + Octanoyl-ACP (n-C8:0ACP) + Diphosphate  (cytosol)
   Genes: WP_068351695.1

51. Enoyl-[acyl-carrier-protein] reductase (NADPH) (n-C16:1) (EAR161y), EC 1.3.1.10
   H+ + NADPH + Trans-3-cis-9-palmitoleoyl-[acyl-carrier protein] → Cis-hexadec-9-enoyl-[acyl-carrier protein] (n-C16:1) + NADP+  (cytosol)
   Genes: WP_068350100.1

52. Enoyl-[acyl-carrier-protein] reductase (NADPH) (n-C16:0) (EAR160y), EC 1.3.1.10
   H+ + NADPH + Trans-Hexadec-2-enoyl-[acyl-carrier protein] → NADP+ + Palmitoyl-ACP (n-C16:0ACP)  (cytosol)
   Genes: WP_068350100.1

53. Enoyl-[acyl-carrier-protein] reductase (NADPH) (n-C14:0) (EAR140y), EC 2.3.1.86
   H+ + NADPH + Trans-Tetradec-2-enoyl-[acyl-carrier protein] → Myristoyl-ACP (n-C14:0ACP) + NADP+  (cytosol)
   Genes: WP_068350100.1

54. Enoyl-[acyl-carrier-protein] reductase (NADPH) (n-C12:0) (EAR120y), EC 2.3.1.86
   H+ + NADPH + Trans-Dodec-2-enoyl-[acyl-carrier protein] → Dodecanoyl-ACP (n-C12:0ACP) + NADP+  (cytosol)
   Genes: WP_068350100.1

55. Enoyl-[acyl-carrier-protein] reductase (NADPH) (n-C10:0) (EAR100y), EC 2.3.1.86
   H+ + NADPH + Trans-Dec-2-enoyl-[acyl-carrier protein] → Decanoyl-ACP (n-C10:0ACP) + NADP+  (cytosol)
   Genes: WP_068350100.1

56. Trans-2-decenoyl-ACP isomerase (T2DECAI)
   Trans-Dec-2-enoyl-[acyl-carrier protein] ⇌ Cis-dec-3-enoyl-[acyl-carrier protein] (n-C10:1)  (cytosol)
   Genes: WP_068351647.1

57. 3-oxoacyl-[acyl-carrier-protein] synthase (n-C12:1) (3OAS121), EC 2.3.1.41
   Cis-dec-3-enoyl-[acyl-carrier protein] (n-C10:1) + H+ + Malonyl-[acyl-carrier protein] → 3-oxo-cis-dodec-5-enoyl-[acyl-carrier protein] + Acyl carrier protein + CO2  (cytosol)
   Genes: WP_068348534.1 or WP_068351715.1 or WP_082925523.1

58. 3-oxoacyl-[acyl-carrier-protein] reductase (n-C12:1) (3OAR121), EC 1.1.1.100
   3-oxo-cis-dodec-5-enoyl-[acyl-carrier protein] + H+ + NADPH → (R)-3-hydroxy-cis-dodec-5-enoyl-[acyl-carrier protein] + NADP+  (cytosol)
   Genes: WP_068349843.1 or WP_068350327.1 or WP_068351048.1 or WP_068351166.1 or WP_068354530.1

59. 3-hydroxyacyl-[acyl-carrier-protein] dehydratase (n-C12:1) (3HAD121), EC 4.2.1.61
   (R)-3-hydroxy-cis-dodec-5-enoyl-[acyl-carrier protein] → H2O + Trans-3-cis-5-dodecenoyl-[acyl-carrier protein]  (cytosol)
   Genes: WP_068351647.1

60. Enoyl-[acyl-carrier-protein] reductase (NADH) (n-C12:1) (EAR121x), EC 1.3.1.9
   H+ + NADH + Trans-3-cis-5-dodecenoyl-[acyl-carrier protein] → Cis-dodec-5-enoyl-[acyl-carrier protein] (n-C12:1) + NAD+  (cytosol)
   Genes: WP_068350100.1 or WP_068350436.1

61. 3-oxoacyl-[acyl-carrier-protein] synthase (n-C14:1) (3OAS141), EC 2.3.1.41
   Cis-dodec-5-enoyl-[acyl-carrier protein] (n-C12:1) + H+ + Malonyl-[acyl-carrier protein] → 3-oxo-cis-myristol-7-eoyl-[acyl-carrier protein] + Acyl carrier protein + CO2  (cytosol)
   Genes: WP_068348534.1 or WP_068351715.1 or WP_082925523.1

62. 3-oxoacyl-[acyl-carrier-protein] reductase (n-C14:1) (3OAR141), EC 1.1.1.100
   3-oxo-cis-myristol-7-eoyl-[acyl-carrier protein] + H+ + NADPH → (R)-3-hydroxy-cis-myristol-7-eoyl-[acyl-carrier protein] + NADP+  (cytosol)
   Genes: WP_068349843.1 or WP_068350327.1 or WP_068351048.1 or WP_068351166.1 or WP_068354530.1

63. 3-hydroxyacyl-[acyl-carrier-protein] dehydratase (n-C14:1) (3HAD141), EC 4.2.1.61
   (R)-3-hydroxy-cis-myristol-7-eoyl-[acyl-carrier protein] → H2O + Trans-3-cis-7-myristoleoyl-[acyl-carrier protein]  (cytosol)
   Genes: WP_068351647.1

64. Enoyl-[acyl-carrier-protein] reductase (NADH) (n-C14:1) (EAR141x), EC 1.3.1.9
   H+ + NADH + Trans-3-cis-7-myristoleoyl-[acyl-carrier protein] → NAD+ + Cis-tetradec-7-enoyl-[acyl-carrier protein] (n-C14:1)  (cytosol)
   Genes: WP_068350100.1 or WP_068350436.1

65. Enoyl-[acyl-carrier-protein] reductase (NADPH) (n-C14:1) (EAR141y), EC 1.3.1.10
   H+ + NADPH + Trans-3-cis-7-myristoleoyl-[acyl-carrier protein] → NADP+ + Cis-tetradec-7-enoyl-[acyl-carrier protein] (n-C14:1)  (cytosol)
   Genes: WP_068350100.1

66. Enoyl-[acyl-carrier-protein] reductase (NADPH) (n-C12:1) (EAR121y), EC 1.3.1.10
   H+ + NADPH + Trans-3-cis-5-dodecenoyl-[acyl-carrier protein] → Cis-dodec-5-enoyl-[acyl-carrier protein] (n-C12:1) + NADP+  (cytosol)
   Genes: WP_068350100.1

67. Enoyl-[acyl-carrier-protein] reductase (NADPH) (n-C8:0) (EAR80y), EC 2.3.1.86
   H+ + NADPH + Trans-Oct-2-enoyl-[acyl-carrier protein] → NADP+ + Octanoyl-ACP (n-C8:0ACP)  (cytosol)
   Genes: WP_068350100.1

68. Enoyl-[acyl-carrier-protein] reductase (NADPH) (n-C6:0) (EAR60y), EC 2.3.1.86
   H+ + NADPH + Trans-Hex-2-enoyl-[acyl-carrier protein] → Hexanoyl-ACP (n-C6:0ACP) + NADP+  (cytosol)
   Genes: WP_068350100.1

69. Enoyl-[acyl-carrier-protein] reductase (NADPH) (n-C4:0) (EAR40y), EC 2.3.1.86
   But-2-enoyl-[acyl-carrier protein] + H+ + NADPH → Butyryl-ACP (n-C4:0ACP) + NADP+  (cytosol)
   Genes: WP_068350100.1

70. D-alanine-D-alanine ligase (reversible) (ALAALAr), EC 6.3.2.4
   2 D-Alanine + ATP ⇌ ADP + D-Alanyl-D-alanine + H+ + Phosphate  (cytosol)
   Genes: WP_082925486.1

71. UDP-N-acetylmuramoyl-L-alanyl-D-glutamyl-meso-2,6-diaminopimeloyl-D-alanyl-D-alanine synthetase (UGMDDS), EC 6.3.2.10
   D-Alanyl-D-alanine + ATP + UDP-N-acetylmuramoyl-L-alanyl-D-gamma-glutamyl-meso-2,6-diaminopimelate → ADP + H+ + Phosphate + UDP-N-acetylmuramoyl-L-alanyl-D-glutamyl-meso-2,6-diaminopimeloyl-D-alanyl-D-alanine  (cytosol)
   Genes: WP_068350984.1

72. Phospho-N-acetylmuramoyl-pentapeptide-transferase (meso-2,6-diaminopimelate) (PAPPT3), EC 2.7.8.13
   Undecaprenyl phosphate + UDP-N-acetylmuramoyl-L-alanyl-D-glutamyl-meso-2,6-diaminopimeloyl-D-alanyl-D-alanine → Undecaprenyl-diphospho-N-acetylmuramoyl-L-alanyl-D-glutamyl-meso-2,6-diaminopimeloyl-D-alanyl-D-alanine + UMP  (cytosol)
   Genes: WP_068350985.1

73. UDP-N-acetylglucosamine-N-acetylmuramyl-(pentapeptide)pyrophosphoryl-undecaprenol N-acetylglucosamine transferase (UAGPT3), EC 2.4.1.227
   UDP-N-acetyl-D-glucosamine + Undecaprenyl-diphospho-N-acetylmuramoyl-L-alanyl-D-glutamyl-meso-2,6-diaminopimeloyl-D-alanyl-D-alanine → H+ + Undecaprenyl-diphospho-N-acetylmuramoyl-(N-acetylglucosamine)-L-ala-D-glu-meso-2,6-diaminopimeloyl-D-ala-D-ala + UDP  (cytosol)
   Genes: WP_068350993.1

74. Fatty-acid-CoA ligase (decanoate transport via vectoral Co-A coupling) (FACOAL100t2pp)
   ATP [cytosol] + CoA [cytosol] + Decanoate (n-C10:0) [periplasm] + H+ [periplasm] → AMP [cytosol] + Decanoyl-CoA (n-C10:0CoA) [cytosol] + H+ [cytosol] + Diphosphate [cytosol]
   Genes: WP_068349841.1 or WP_068350119.1 or WP_068351189.1 or WP_068352480.1

75. Fatty-acid-CoA thioesterase (decanoate) (FACOAE100), EC 3.1.2.2
   Decanoyl-CoA (n-C10:0CoA) + H2O → CoA + Decanoate (n-C10:0) + H+  (cytosol)
   Genes: WP_068351230.1

76. Fatty-acid-CoA ligase (dodecanoate transport via vectoral Co-A coupling) (FACOAL120t2pp)
   ATP [cytosol] + CoA [cytosol] + Dodecanoate (n-C12:0) [periplasm] + H+ [periplasm] → AMP [cytosol] + Dodecanoyl-CoA (n-C12:0CoA) [cytosol] + H+ [cytosol] + Diphosphate [cytosol]
   Genes: WP_068349841.1 or WP_068350119.1 or WP_068351189.1 or WP_068352480.1

77. Fatty-acid-CoA thioesterase (dodecanoate) (FACOAE120), EC 3.1.2.2
   Dodecanoyl-CoA (n-C12:0CoA) + H2O → CoA + Dodecanoate (n-C12:0) + H+  (cytosol)
   Genes: WP_068351230.1

78. Fatty-acid-CoA ligase (tetradecanoate transport via vectoral Co-A coupling) (FACOAL140t2pp)
   ATP [cytosol] + CoA [cytosol] + H+ [periplasm] + Tetradecanoate (n-C14:0) [periplasm] → AMP [cytosol] + H+ [cytosol] + Diphosphate [cytosol] + Tetradecanoyl-CoA (n-C14:0CoA) [cytosol]
   Genes: WP_068349841.1 or WP_068350119.1 or WP_068351189.1 or WP_068352480.1

79. Fatty-acid-CoA thioesterase (tetradecanoate) (FACOAE140), EC 3.1.2.2
   H2O + Tetradecanoyl-CoA (n-C14:0CoA) → CoA + H+ + Tetradecanoate (n-C14:0)  (cytosol)
   Genes: WP_068351230.1

80. Fatty-acid-CoA ligase (tetradecenoate transport via vectoral Co-A coupling) (FACOAL141t2pp)
   ATP [cytosol] + CoA [cytosol] + H+ [periplasm] + Tetradecenoate (n-C14:1) [periplasm] → AMP [cytosol] + H+ [cytosol] + Diphosphate [cytosol] + Tetradecenoyl-CoA (n-C14:1CoA) [cytosol]
   Genes: WP_068349841.1 or WP_068350119.1 or WP_068351189.1 or WP_068352480.1

81. Fatty-acid-CoA thioesterase (tetradecenoate) (FACOAE141)
   H2O + Tetradecenoyl-CoA (n-C14:1CoA) → CoA + H+ + Tetradecenoate (n-C14:1)  (cytosol)
   Genes: WP_068351230.1

82. Fatty-acid-CoA ligase (hexadecanoate transport via vectoral Co-A coupling) (FACOAL160t2pp)
   ATP [cytosol] + CoA [cytosol] + H+ [periplasm] + Hexadecanoate (n-C16:0) [periplasm] → AMP [cytosol] + H+ [cytosol] + Palmitoyl-CoA (n-C16:0CoA) [cytosol] + Diphosphate [cytosol]
   Genes: WP_068349841.1 or WP_068350119.1 or WP_068351189.1 or WP_068352480.1

83. Fatty-acid-CoA thioesterase (hexadecanoate) (FACOAE160), EC 3.1.2.22
   H2O + Palmitoyl-CoA (n-C16:0CoA) → CoA + H+ + Hexadecanoate (n-C16:0)  (cytosol)
   Genes: WP_068351230.1

84. Fatty-acid-CoA ligase (hexadecenoate transport via vectoral Co-A coupling) (FACOAL161t2pp)
   ATP [cytosol] + CoA [cytosol] + H+ [periplasm] + Hexadecenoate (n-C16:1) [periplasm] → AMP [cytosol] + H+ [cytosol] + Hexadecenoyl-CoA (n-C16:1CoA) [cytosol] + Diphosphate [cytosol]
   Genes: WP_068349841.1 or WP_068350119.1 or WP_068351189.1 or WP_068352480.1

85. Fatty-acid-CoA thioesterase (hexadecenoate) (FACOAE161)
   H2O + Hexadecenoyl-CoA (n-C16:1CoA) → CoA + H+ + Hexadecenoate (n-C16:1)  (cytosol)
   Genes: WP_068351230.1

86. Fatty-acid-CoA ligase (octadecanoate transport via vectoral Co-A coupling) (FACOAL180t2pp)
   ATP [cytosol] + CoA [cytosol] + H+ [periplasm] + Octadecanoate (n-C18:0) [periplasm] → AMP [cytosol] + H+ [cytosol] + Diphosphate [cytosol] + Stearoyl-CoA (n-C18:0CoA) [cytosol]
   Genes: WP_068349841.1 or WP_068350119.1 or WP_068351189.1 or WP_068352480.1

87. Fatty-acid-CoA thioesterase (octadecanoate) (FACOAE180), EC 3.1.2.2
   H2O + Stearoyl-CoA (n-C18:0CoA) → CoA + H+ + Octadecanoate (n-C18:0)  (cytosol)
   Genes: WP_068351230.1

88. Fatty-acid-CoA ligase (octadecenoate transport via vectoral Co-A coupling) (FACOAL181t2pp)
   ATP [cytosol] + CoA [cytosol] + H+ [periplasm] + Octadecenoate (n-C18:1) [periplasm] → AMP [cytosol] + H+ [cytosol] + Octadecenoyl-CoA (n-C18:1CoA) [cytosol] + Diphosphate [cytosol]
   Genes: WP_068349841.1 or WP_068350119.1 or WP_068351189.1 or WP_068352480.1

89. Fatty-acid-CoA thioesterase (octadecenoate) (FACOAE181)
   H2O + Octadecenoyl-CoA (n-C18:1CoA) → CoA + H+ + Octadecenoate (n-C18:1)  (cytosol)
   Genes: WP_068351230.1

90. Fatty-acid-CoA ligase (hexanoate transport via vectoral Co-A coupling) (FACOAL60t2pp)
   ATP [cytosol] + CoA [cytosol] + H+ [periplasm] + Hexanoate (n-C6:0) [periplasm] → AMP [cytosol] + H+ [cytosol] + Hexanoyl-CoA (n-C6:0CoA) [cytosol] + Diphosphate [cytosol]
   Genes: WP_068349841.1 or WP_068350119.1 or WP_068351189.1 or WP_068352480.1

91. Fatty-acid-CoA thioesterase (hexanoate) (FACOAE60)
   H2O + Hexanoyl-CoA (n-C6:0CoA) → CoA + H+ + Hexanoate (n-C6:0)  (cytosol)
   Genes: WP_068351230.1

92. Fatty-acid-CoA ligase (octanoate transport via vectoral Co-A coupling) (FACOAL80t2pp)
   ATP [cytosol] + CoA [cytosol] + H+ [periplasm] + Octanoate (n-C8:0) [periplasm] → AMP [cytosol] + H+ [cytosol] + Octanoyl-CoA (n-C8:0CoA) [cytosol] + Diphosphate [cytosol]
   Genes: WP_068349841.1 or WP_068350119.1 or WP_068351189.1 or WP_068352480.1

93. Fatty-acid-CoA thioesterase (octanoate) (FACOAE80)
   H2O + Octanoyl-CoA (n-C8:0CoA) → CoA + H+ + Octanoate (n-C8:0)  (cytosol)
   Genes: WP_068351230.1

94. Glucosamine-1-phosphate N-acetyltransferase (G1PACT), EC 2.3.1.157
   Acetyl-CoA + D-Glucosamine 1-phosphate → N-Acetyl-D-glucosamine 1-phosphate + CoA + H+  (cytosol)
   Genes: WP_068348621.1

95. UDP-N-acetylglucosamine diphosphorylase (UAGDP), EC 2.7.7.23
   N-Acetyl-D-glucosamine 1-phosphate + H+ + UTP → Diphosphate + UDP-N-acetyl-D-glucosamine  (cytosol)
   Genes: WP_068348621.1

96. UDP-N-acetylglucosamine 1-carboxyvinyltransferase (UAGCVT), EC 2.5.1.7
   Phosphoenolpyruvate + UDP-N-acetyl-D-glucosamine → Phosphate + UDP-N-acetyl-3-O-(1-carboxyvinyl)-D-glucosamine  (cytosol)
   Genes: WP_068350255.1

97. UDP-N-acetylenolpyruvoylglucosamine reductase (UAPGR), EC 1.3.1.98
   H+ + NADPH + UDP-N-acetyl-3-O-(1-carboxyvinyl)-D-glucosamine → NADP+ + UDP-N-acetylmuramate  (cytosol)
   Genes: WP_082925485.1

98. UDP-N-acetylmuramoyl-L-alanine synthetase (UAMAS), EC 6.3.2.8
   L-Alanine + ATP + UDP-N-acetylmuramate → ADP + H+ + Phosphate + UDP-N-acetylmuramoyl-L-alanine  (cytosol)
   Genes: WP_068350994.1

99. UDP-N-acetylmuramoyl-L-alanyl-D-glutamate synthetase (UAMAGS), EC 6.3.2.9
   ATP + D-Glutamate + UDP-N-acetylmuramoyl-L-alanine → ADP + H+ + Phosphate + UDP-N-acetylmuramoyl-L-alanyl-D-glutamate  (cytosol)
   Genes: WP_068350991.1

100. UDP-N-acetylmuramoyl-L-alanyl-D-glutamyl-meso-2,6-diaminopimelate synthetase (UAAGDS), EC 6.3.2.13
   Meso-2,6-Diaminoheptanedioate + ATP + UDP-N-acetylmuramoyl-L-alanyl-D-glutamate → ADP + H+ + Phosphate + UDP-N-acetylmuramoyl-L-alanyl-D-gamma-glutamyl-meso-2,6-diaminopimelate  (cytosol)
   Genes: WP_068350983.1

101. Alpha-D-glucose cytidylyltransferase (G1PCTYT), EC 2.7.7.33
   CTP + D-Glucose 1-phosphate + H+ ⇌ Diphosphate + CDP-glucose  (cytosol)
   Genes: WP_082925540.1

102. CDP glucose 4 6 dehydratase (CDPGLC46DH), EC 4.2.1.45
   CDP-glucose → H2O + CDP-4-dehydro-6-deoxy-D-glucose  (cytosol)

103. CDP 4 dehydro 6 deoxyglucose reductase (CDP4D6DGLCRx)
   H+ + NADH + CDP-4-dehydro-6-deoxy-D-glucose → H2O + NAD+ + CDP-4-dehydro-3-6-dideoxy-D-glucose  (cytosol)

104. CDP abequose synthase (CDPABEQS)
   H+ + NADH + CDP-4-dehydro-3-6-dideoxy-D-glucose → NAD+ + CDP-abequose  (cytosol)

105. Glucose-1-phosphate thymidylyltransferase (G1PTT), EC 2.7.7.24
   DTTP + D-Glucose 1-phosphate + H+ → DTDPglucose + Diphosphate  (cytosol)
   Genes: WP_068349610.1 or WP_082925540.1

106. DTDPglucose 4,6-dehydratase (TDPGDH), EC 4.2.1.46
   DTDPglucose → DTDP-4-dehydro-6-deoxy-D-glucose + H2O  (cytosol)
   Genes: WP_068349604.1

107. DTDP-4-dehydrorhamnose 3,5-epimerase (TDPDRE), EC 5.1.3.13
   DTDP-4-dehydro-6-deoxy-D-glucose → DTDP-4-dehydro-6-deoxy-L-mannose  (cytosol)
   Genes: WP_068349608.1

108. DTDP-4-dehydrorhamnose reductase (TDPDRR), EC 1.1.1.133
   DTDP-4-dehydro-6-deoxy-L-mannose + H+ + NADPH → DTDP-L-rhamnose + NADP+  (cytosol)
   Genes: WP_068349606.1

109. UTP-glucose-1-phosphate uridylyltransferase (irreversible) (GALUi), EC 2.7.7.9
   D-Glucose 1-phosphate + H+ + UTP → Diphosphate + UDPglucose  (cytosol)
   Genes: WP_068350257.1

110. Glutamine-fructose-6-phosphate transaminase (GF6PTA), EC 2.6.1.16
   D-Fructose 6-phosphate + L-Glutamine → D-Glucosamine 6-phosphate + L-Glutamate  (cytosol)
   Genes: WP_068351202.1

111. Phosphoglucosamine mutase (PGAMT), EC 5.4.2.10
   D-Glucosamine 1-phosphate ⇌ D-Glucosamine 6-phosphate  (cytosol)
   Genes: WP_068350647.1

112. Glutamate racemase (GLUR), EC 5.1.1.3
   D-Glutamate ⇌ L-Glutamate  (cytosol)
   Genes: WP_068351757.1

113. Myo-inositol 1-phosphatase (MI1PP), EC 3.1.3.25
   H2O + 1D-myo-Inositol 1-phosphate → Myo-Inositol + Phosphate  (cytosol)
   Genes: WP_068349951.1 or WP_068350060.1 or WP_068351953.1

114. O-antigen Acetyl-Transferase (OACT)
   Acetyl-CoA + Undecaprenyl diphosphate galactose-rhamnose-mannose-abequose → CoA + Undecaprenyl diphosphate galactose-rhamnose-mannose-abequose-acetyl  (cytosol)

115. Undecaprenyl-diphosphatase (UDCPDP)
   H2O + Undecaprenyl diphosphate → H+ + Phosphate + Undecaprenyl phosphate  (cytosol)
   Genes: WP_068350386.1

116. GDP-mannose phyrophosphatase (GDPMNP), EC 3.6.1.21
   GDP-D-mannose + H2O → GMP + 2 H+ + D-Mannose 1-phosphate  (cytosol)

117. Mannose-1-phosphate guanylyltransferase (GDP) (MAN1PT2), EC 2.7.7.22
   GDP + H+ + D-Mannose 1-phosphate → GDP-D-mannose + Phosphate  (cytosol)
   Genes: WP_068349567.1

Genes: WP_068351647.1, WP_068349843.1, WP_068350327.1, WP_068351048.1, WP_068351166.1, WP_068354530.1, WP_068348534.1, WP_068351715.1, WP_082925523.1, WP_068351695.1, WP_082925486.1, WP_068350100.1, WP_068350436.1, WP_068351230.1, WP_068349841.1, WP_068350119.1, WP_068351189.1, WP_068352480.1, WP_068348621.1, WP_082925540.1, WP_068349610.1, WP_068350257.1, WP_068351202.1, WP_068351757.1, WP_068349567.1, WP_068349951.1, WP_068350060.1, WP_068351953.1, WP_068350985.1, WP_068350647.1, WP_068349608.1, WP_068349606.1, WP_068349604.1, WP_068350983.1, WP_068350255.1, WP_068350993.1, WP_068350991.1, WP_068350994.1, WP_082925485.1, WP_068350386.1, WP_068350984.1